Phospholipid biosynthesis in Methylomarinovum caldicuralii IT-9

Genome GCF_033126985.1 (Gammaproteobacteria); 6 of 8 orthologous groups present.

- PlsC, 1-acyl-sn-glycerol-3-phosphate acyltransferase (COG0204; EC 2.3.1.51): MCIT9_RS01005 (WP_317705589.1, 245 aa), MCIT9_RS02065 (WP_317705775.1, 260 aa), MCIT9_RS10460 (WP_317704831.1, 714 aa), MCIT9_RS11965 (WP_317705107.1, 244 aa)
- CdsA, CDP-diglyceride synthetase (COG0575; EC 2.7.7.41): MCIT9_RS02690 (WP_317705888.1, 304 aa)
- Psd, Phosphatidylserine decarboxylase (COG0688; EC 4.1.1.65): MCIT9_RS02470 (WP_317705848.1, 283 aa)
- PgsA, Phosphatidylglycerophosphate synthase (COG0558; EC 2.7.8.5): MCIT9_RS08425 (WP_317704460.1, 187 aa), MCIT9_RS12235 (WP_317705155.1, 395 aa), MCIT9_RS12930 (WP_317705287.1, 184 aa)
- PgpA, Phosphatidylglycerophosphatase A (COG1267; EC 3.1.3.27): MCIT9_RS07210 (WP_317704245.1, 153 aa)
- PgpB, Membrane-associated phospholipid phosphatase (COG0671; EC 3.1.3.27): MCIT9_RS00995 (WP_317705587.1, 175 aa)
Not found in this genome: PlsB (COG2937), Cls (COG1502)
